methylglyoxal degradation V in Oribacterium sp. NK2B42
Subsystem of Oribacterium_sp._NK2B42_[OrispNK2B42_FD]-draft (thh32/MiMiC2), a genome-scale metabolic model of Oribacterium sp. NK2B42. It holds 3 reactions and 1 gene.

- NADP + Lactaldehyde <=> H+ + NADPH + 2-Oxopropanal in the cytosol. lactaldehyde:NADP+ oxidoreductase (EC 1.1.1.283), encoded by scaffold00002_68893_69645.
- H+ + NADPH + 2-Oxopropanal => NADP + L-Lactaldehyde in the cytosol. (S)-Lactaldehyde:NADP+ oxidoreductase (EC 1.1.1.283), encoded by scaffold00002_68893_69645.
- NADP + D-Lactaldehyde <=> H+ + NADPH + 2-Oxopropanal in the cytosol. lactaldehyde:NADP+ oxidoreductase (EC 1.1.1.283), encoded by scaffold00002_68893_69645.